A KEGG organism pathway
Organism: Mycobacterium simiae (Prokaryotes > Bacteria > Actinomycetota > Mycobacterium)
Projected from a reference pathway through KEGG orthologs, so not all of it need apply to this organism.

[Reactions]
  L-Glutamate => gamma-L-Glutamyl-L-cysteine. ATP + L-Glutamate + L-Cysteine <=> ADP + Orthophosphate + gamma-L-Glutamyl-L-cysteine (R00894, EC 6.3.2.2). Catalysed by glutamate---cysteine ligase: egtA (MSIM_27460); glutamate---cysteine ligase / carboxylate-amine ligase: MSIM_04360, MSIM_18280.
  5-Oxoproline => L-Glutamate. ATP + 5-Oxoproline + 2 H2O <=> ADP + Orthophosphate + L-Glutamate (R00251, EC 3.5.2.9). Catalysed by 5-oxoprolinase (ATP-hydrolysing) subunit A: MSIM_28960.
  Glutathione => Glutathione disulfide. Hydrogen peroxide + 2 Glutathione <=> Glutathione disulfide + 2 H2O (R00274, EC 1.11.1.9). Catalysed by glutathione peroxidase: MSIM_11860.
  Glutathione => Cys-Gly + L-Glutamate. Glutathione + H2O <=> Cys-Gly + L-Glutamate (R00494, EC 3.4.19.13). Catalysed by gamma-glutamyltranspeptidase / glutathione hydrolase: ggtA (MSIM_30410).
  Cys-Gly => Glycine + L-Cysteine. Cys-Gly + H2O <=> L-Cysteine + Glycine (R00899, EC 3.4.11.1, 3.4.11.2). Catalysed by leucyl aminopeptidase: pepA_2 (MSIM_45710); aminopeptidase N: pepN (MSIM_41610).
  Glutathione + L-Amino acid => (5-L-Glutamyl)-L-amino acid + Cys-Gly. Glutathione + L-Amino acid <=> Cys-Gly + (5-L-Glutamyl)-L-amino acid (R01262, EC 2.3.2.2). Catalysed by gamma-glutamyltranspeptidase / glutathione hydrolase: ggtA.
  R-S-Glutathione => R-S-Cysteinylglycine + L-Glutamate. R-S-Glutathione + H2O <=> R-S-Cysteinylglycine + L-Glutamate (R03916, EC 2.3.2.2). Catalysed by gamma-glutamyltranspeptidase / glutathione hydrolase: ggtA.
  R-S-Cysteinylglycine => S-Substituted L-cysteine + Glycine. R-S-Cysteinylglycine + H2O <=> S-Substituted L-cysteine + Glycine (R04951, EC 3.4.11.1, 3.4.11.2). Catalysed by leucyl aminopeptidase: pepA_2; aminopeptidase N: pepN.
  NADP+ => NADPH. Isocitrate + NADP+ <=> 2-Oxoglutarate + CO2 + NADPH + H+ (R00267, EC 1.1.1.42). Catalysed by isocitrate dehydrogenase: icd2 (MSIM_14170).
  NADP+ => NADPH. 6-Phospho-D-gluconate + NADP+ <=> D-Ribulose 5-phosphate + CO2 + NADPH + H+ (R01528, EC 1.1.1.44). Catalysed by 6-phosphogluconate dehydrogenase: gnd2 (MSIM_37590), gnd (MSIM_51680).
  NADP+ => NADPH. beta-D-Glucose 6-phosphate + NADP+ <=> D-Glucono-1,5-lactone 6-phosphate + NADPH + H+ (R02736, EC 1.1.1.363, 1.1.1.49). Catalysed by glucose-6-phosphate 1-dehydrogenase: zwf2 (MSIM_02320), zwf1 (MSIM_37580), zwf (MSIM_49840).
  L-Ornithine => Putrescine. L-Ornithine <=> Putrescine + CO2 (R00670, EC 4.1.1.17). Catalysed by ornithine decarboxylase: MSIM_25870.
  Putrescine => Spermidine. S-Adenosylmethioninamine + Putrescine <=> 5'-Methylthioadenosine + Spermidine (R01920, EC 2.5.1.16). Catalysed by spermidine synthase: speE (MSIM_04020).
  Cadaverine => Aminopropylcadaverine. S-Adenosylmethioninamine + Cadaverine <=> 5'-Methylthioadenosine + Aminopropylcadaverine (R08359, EC 2.5.1.16). Catalysed by spermidine synthase: speE.

The pathway described above: Glutathione metabolism - Mycobacterium simiae
KEGG pathway msim00480
Class: Metabolism > Metabolism of other amino acids
